16bestgem Ectocarpus fasciculatus MALE: glycine cleavage
Organism: Ectocarpus fasciculatus
3 reactions and 11 genes.

1. P-protein (GCVP-RXN)
   glycine + a [glycine-cleavage complex H protein] N6-[(R)-lipoyl]-L-lysine + H+ ⇌ a [glycine-cleavage complex H protein] N6-aminomethyldihydrolipoyl-L-lysine + CO2  (cytosol)
   Genes: (E_fasciculatus_M_contig19_5927_1) or (E_fasciculatus_M_contig31_10416_1) or (E_fasciculatus_M_contig154_4191_1) or (E_fasciculatus_M_contig41_12708_1) or (E_fasciculatus_M_contig28_9206_1)

2. S-aminomethyldihydrolipoylprotein:(6S)-tetrahydrofolate aminomethyltransferase (ammonia-forming) (GCVT-RXN)
   a [glycine-cleavage complex H protein] N6-aminomethyldihydrolipoyl-L-lysine + a tetrahydrofolate ⇌ a [glycine-cleavage complex H protein] N6-dihydrolipoyl-L-lysine + a 5,10-methylenetetrahydrofolate + ammonium  (cytosol)
   Genes: (E_fasciculatus_M_contig201_6678_1) or (E_fasciculatus_M_contig2_6416_1) or (E_fasciculatus_M_contig1_257_1)

3. RXN-8629
   a [glycine-cleavage complex H protein] N6-dihydrolipoyl-L-lysine + NAD+ ⇌ a [glycine-cleavage complex H protein] N6-[(R)-lipoyl]-L-lysine + NADH + H+  (cytosol)
   Genes: (E_fasciculatus_M_contig224_7527_1) or (E_fasciculatus_M_contig31_10416_1) or (E_fasciculatus_M_contig3_9990_1) or (E_fasciculatus_M_contig37_11599_1)